GSTA3: predicted functional interactions
Reactome functional interaction network. Organism: Homo sapiens.

- GSTA3 has a predicted functional interaction (classifier score) with GSTA1 (0.98), GSTA2 (0.96), GSTA4 (0.91).